Protein homeostasis > autophagy
Trifolium pratense, MapMan bin assignment (PLAZA 5.0)

Identifier: 19.3
Parent bin: Protein homeostasis
Child terms with annotated genes: Protein homeostasis > autophagy > initiation complex (10); Protein homeostasis > autophagy > nucleation complexes (9); Protein homeostasis > autophagy > phagophore expansion (37)

Protein homeostasis > autophagy > initiation complex (10):
- TPR.G18715
- TPR.G18734
- TPR.G24844
- TPR.G27915
- TPR.G30271
- TPR.G32523
- TPR.G37366
- TPR.G40637
- TPR.G5797
- TPR.G672

Protein homeostasis > autophagy > nucleation complexes (9):
- TPR.G40832
- TPR.G26447
- TPR.G739
- TPR.G9866
- TPR.G30426
- TPR.G28750
- TPR.G31000
- TPR.G11944
- TPR.G21086

Protein homeostasis > autophagy > phagophore expansion (37):
- TPR.G12029
- TPR.G12706
- TPR.G13965
- TPR.G16308
- TPR.G16922
- TPR.G17379
- TPR.G17587
- TPR.G19228
- TPR.G19836
- TPR.G22908
- TPR.G23454
- TPR.G24846
- TPR.G2713
- TPR.G27742
- TPR.G29111
- TPR.G3024
- TPR.G30391
- TPR.G30829
- TPR.G30995
- TPR.G32491
- TPR.G33973
- TPR.G3551
- TPR.G36798
- TPR.G3680
- TPR.G37470
- TPR.G37494
- TPR.G37497
- TPR.G37555
- TPR.G37673
- TPR.G37799
- TPR.G4176
- TPR.G4643
- TPR.G5335
- TPR.G6103
- TPR.G7084
- TPR.G8345
- TPR.G9625
